aerobic respiration I (cytochrome c)

Organism: Miscanthus sinensis
Source: MsinensisCyc enzyme list, placed on PMN pathways by enzyme name (computationally predicted pathway/genome database)

Identifier: PWY-3781
Pathway class: Aerobic Respiration; Electron Transfer Chains
Evidence in the reference record: computational

Summary (from the reference record of this pathway):
NADH and FADH2 are formed in the glycolytic and TCA cycles. Each of these energy-rich molecules has a pair of electrons with high transfer potential. The free energy liberated during transfer of those electrons can be used for synthesizing ATP. This electron transfer is performed by a series of four large electron carriers complexes also known as complex I-IV (electron transport chain or respiratory chain), present in the inner mitochondrial membrane. These complexes facilitate the passage of electrons from lower to higher redox potentials. Of those complexes, complex I and II are involved in the oxidation of NADH and FADH2. The flow of electrons resulting from this oxidation causes protons to be pumped from the matrix side to the intermembrane space. This flow generates a proton-motive force composed of a pH gradient and a membrane potential. Those protons flow back into the matrix through various routes. Particularly, protons flow back through the ATP-synthesizing complex embedded in the mitochondrial membrane leading to the synthesis of ATP. Aerobic respiration combines the transport of electrons resulting from the oxidation of NADH and FADH2, paralleled with the creation of a proton gradient and accompanying membrane potential, leading to the synthesis of ATP.

Steps:
1. 5 H+ [in] + NADH [in] + a ubiquinone <=> 4 H+ [out] + NAD+ [in] + a ubiquinol (EC 7.1.1.2; NADH-DEHYDROG-A-RXN; location: inner membrane (sensu Gram-negative Bacteria))
   enzyme: NADH:ubiquinone oxidoreductase (H+-transporting), encoded by Misin18G151600, Misin11G018000, Misin06G238600, Misin11G090700, Misin16G195900, Misin16G210800, Misin06G121700, Misin06G232800, MisinT120800, MisinT203100, Misin11G195200, MisinT130500, Misin07G541500, Misin06G416000, Misin08G285700, Misin06G290700, Misin06G398600, Misin08G154200, Misin06G122000, Misin15G000200, MisinT445900, Misin06G148900, Misin08G326500, Misin12G046000, Misin05G299000, Misin06G398500, Misin07G333600, Misin05G246500, Misin05G265400, Misin02G447400, Misin07G485700, Misin08G285800, Misin06G116000, Misin05G412200, Misin02G476000, Misin05G156500, Misin08G127500, Misin08G146400, Misin05G273900, MisinT575200, Misin08G127700, Misin02G111200, Misin05G253600, Misin02G052000, Misin02G365000, Misin02G258100, Misin04G142900, Misin04G236000, Misin04G291100, Misin01G405900, Misin04G326300, Misin04G337600, Misin01G345200, Misin04G291600, Misin04G405000, Misin01G105800, Misin04G137500, Misin01G271900, Misin01G249800, Misin01G455000, Misin04G140100, Misin01G123100, Misin04G143500, Misin01G262200, Misin01G268100, Misin02G372500, Misin01G375500, Misin02G093500, Misin02G261200, Misin03G215500, Misin03G261100, Misin01G073600, Misin01G497300, Misin13G080400, Misin03G048700, Misin17G228400, Misin13G111200, MisinT320100, Misin13G150900, Misin17G196000, Misin06G399100, Misin03G037200, MisinT227200, Misin06G345900, Misin09G013600, Misin03G307700, Misin17G050500, Misin09G151300, Misin17G111100, Misin18G154400, MisinT523900, Misin16G211000, Misin07G268000, Misin07G350500, Misin07G360900, Misin07G485900, Misin11G049300, Misin07G274400, Misin07G333800, Misin18G173000, Misin07G305700, Misin07G334100, Misin11G004300
   enzyme: NADH:ubiquinone oxidoreductase, encoded by Misin05G293200, Misin06G281200, MisinT051400, Misin04G322900, Misin19G091500, Misin19G266800, MisinT053400, MisinT053500, Misin03G324600, Misin18G235800, Misin06G310700, Misin18G093000
2. a ubiquinol + 2 oxidized c-type cytochrome [out] => 2 H+ [out] + a ubiquinone + 2 reduced c-type cytochrome [out] (EC 7.1.1.8; 1.10.2.2-RXN)
   enzyme: ubiquinol-cytochrome C oxidoreductase, encoded by Misin11G049000, Misin11G049200, Misin06G239900, Misin07G268800, Misin02G429000, Misin05G258600, Misin01G275000, Misin01G439500, Misin13G150000, Misin07G539400
3. dioxygen [in] + 8 H+ [in] + 4 reduced c-type cytochrome [out] => 4 H+ [out] + 2 H2O [in] + 4 oxidized c-type cytochrome [out] (EC 7.1.1.9; CYTOCHROME-C-OXIDASE-RXN)
   enzyme: cytochrome c oxidase, encoded by Misin11G173600, Misin18G122700, Misin18G146200, Misin07G389600, Misin18G244700, Misin18G258900, Misin16G053900, Misin06G265700, Misin18G099600, Misin07G200700, Misin07G222900, Misin07G241300, Misin06G406800, Misin07G443400, Misin18G197500, Misin18G227200, Misin16G121400, Misin18G008600, Misin07G181800, Misin07G207100, Misin06G101500, Misin16G019300, Misin11G142200, Misin06G108800, Misin06G122800, Misin16G101700, Misin07G494100, Misin18G261100, Misin11G274400, Misin11G276400, MisinT218600, MisinT324100, Misin11G072500, Misin08G026200, Misin11G089300, Misin07G359200, Misin11G137700, Misin11G142800, Misin06G301400, Misin11G146000, Misin06G303100, Misin06G332400, MisinT244400, Misin11G045700, Misin02G363100, Misin02G482600, Misin06G157900, Misin07G342200, Misin11G251700, MisinT040100, Misin12G128200, Misin06G300200, MisinT058300, Misin08G256500, Misin06G407100, Misin12G277900, Misin08G152600, Misin08G161800, Misin02G284300, Misin12G072500, Misin06G184100, MisinT034700, Misin12G144300, Misin12G147500, Misin12G151100, Misin06G257600, Misin02G453400, Misin06G272300, Misin06G304100, Misin02G462700, Misin06G337100, Misin06G347000, Misin06G349700, Misin06G407300, MisinT352700, MisinT402100, Misin08G240600, MisinT496600, MisinT570500, Misin12G070700, MisinT575800, Misin15G074600, Misin12G075100, Misin06G205500, Misin08G274600, Misin15G160500, Misin12G107200, Misin06G285200, Misin02G403900, Misin02G419300, MisinT523700, Misin05G233000, Misin07G232200, Misin05G251000, MisinT584600, Misin07G253700, Misin12G280200, Misin08G204100, Misin15G021500, Misin05G136200, Misin08G249200, Misin05G256700, Misin05G264000, Misin06G199400, Misin05G352000, Misin05G376300, Misin02G102700, Misin15G111400, Misin08G021700, Misin12G192700, Misin15G186300, Misin06G364600, Misin05G311500, Misin05G398100, Misin12G271200, Misin15G083700, Misin02G482500, Misin08G257100, Misin05G183200, Misin05G189000, Misin07G557000, Misin05G219300, Misin12G090400, Misin06G156600, Misin05G338200, Misin12G113100, Misin06G240900, Misin07G180400, Misin02G194200, Misin05G134200, Misin15G176600, Misin15G031600, Misin12G225800, Misin15G082900, Misin15G094200, Misin08G296200, Misin08G330400, Misin15G157900, Misin08G050100, Misin12G086400, Misin15G032000, Misin15G051600, Misin15G052200, Misin05G195800, Misin15G068100, Misin15G083200, Misin15G085400, Misin05G308800, Misin15G111000, Misin08G232200, MisinT135100, Misin05G125500, Misin08G268100, MisinT541300, Misin05G165400, Misin05G234700, Misin02G003600, Misin05G256300, Misin02G050400, Misin05G308700, Misin05G312400, Misin02G073500, Misin05G193400, MisinT110100, Misin05G281500, Misin08G184400, Misin02G225200, Misin05G398500, Misin12G121200, Misin02G013700, Misin02G364300, Misin05G269900, Misin05G303200, Misin08G128400, Misin05G375500, Misin08G163900, Misin05G117800, Misin05G182500, Misin19G003000, Misin12G148000, Misin05G058900, Misin02G029600, Misin19G139600, Misin19G145600, Misin01G487300, Misin08G052400, Misin12G086300, Misin12G154600, Misin19G230800, Misin02G267700, Misin01G202000, Misin01G232200, Misin02G046500, MisinT514400, MisinT534100, Misin04G070800, Misin01G418700, Misin01G457800, Misin19G182900, Misin01G075600, Misin19G231900, Misin19G027200, Misin19G030900, Misin02G035400, Misin04G071100, Misin02G254700, Misin19G169700, Misin19G190900, Misin01G051500, Misin02G415000, Misin04G339500, Misin02G095200, Misin02G114900, Misin19G031400, Misin19G065000, Misin04G274300, Misin04G371900, Misin04G094600, Misin19G247000, Misin04G223000, Misin19G095700, Misin01G263900, Misin19G228500, Misin04G098600, Misin01G294600, Misin01G373200, Misin19G099200, Misin04G108100, Misin19G100500, Misin04G138000, Misin04G162000, Misin04G232600, Misin04G250200, Misin01G146000, Misin04G115600, Misin04G148900, Misin19G239200, Misin04G027800, Misin01G009800, Misin19G065100, Misin19G086000, Misin01G275900, Misin19G104300, Misin19G190800, Misin01G487400, Misin01G003600, Misin01G107900, Misin01G115000, Misin19G269400, Misin01G195500, Misin01G402200, Misin19G121000, Misin01G137600, MisinT363800, Misin01G081200, Misin05G164000, Misin03G153500, Misin03G168900, Misin04G101000, Misin02G317800, Misin04G193000, Misin03G004900, Misin01G332700, Misin01G374400, Misin10G094200, Misin01G392700, Misin01G422800, Misin04G010500, Misin10G146200, Misin02G116600, Misin03G345000, Misin02G303200, Misin03G076400, Misin02G373400, Misin02G461900, Misin03G139600, Misin01G390200, Misin03G212200, Misin10G146800, Misin01G004200, Misin04G048700, Misin02G286500, Misin03G352800, Misin10G013200, Misin04G191700, Misin03G142200, Misin04G370500, MisinT588000, Misin04G382700, Misin01G470200, Misin01G018400, Misin10G181900, Misin14G046000, Misin03G210200, Misin10G011700, Misin01G074300, Misin03G165500, Misin03G193800, Misin10G063300, Misin03G305200, Misin01G147600, Misin03G031100, Misin13G000100, Misin13G016000, Misin03G096400, Misin01G491400, Misin03G103400, Misin10G008400, Misin13G071200, Misin14G033600, Misin03G164100, MisinT021200, Misin14G064500, Misin14G069100, MisinT099300, MisinT145400, Misin13G007000, Misin13G059000, Misin17G111400, Misin14G052600, MisinT299700, Misin03G097600, Misin14G141300, Misin13G174600, MisinT315700, Misin13G060900, Misin14G099200, Misin06G190800, Misin17G255800, Misin14G099100, Misin03G014400, Misin17G067400, Misin13G071300, Misin13G114000, Misin09G005400, Misin03G246200, Misin03G341400, Misin13G189700, Misin17G264100, Misin13G199400, Misin03G006700, Misin17G021800, MisinT039200, Misin09G000800, Misin03G072000, Misin17G092900, Misin09G073000, Misin03G340600, MisinT589700, Misin09G211600, Misin03G040400, Misin06G317200, Misin17G092000, Misin17G118400, MisinT328500, MisinT328600, Misin17G137400, MisinT370100, Misin17G214400, Misin17G248800, Misin17G260900, Misin09G035000, Misin17G158200, Misin09G119900, Misin17G208400, Misin17G214700, Misin06G117300, Misin17G250900, Misin17G252600, Misin07G026900, Misin09G120700, Misin18G028400, Misin06G230200, Misin18G096700, Misin17G139200, Misin17G143900, Misin07G302500, Misin06G332300, Misin07G514700, Misin18G261200, Misin18G005100, Misin17G259700, Misin07G051900, Misin17G183600, Misin11G083500, Misin18G070400, MisinT138500, MisinT138900, MisinT158200, Misin11G151600, Misin07G352700, Misin07G357900, Misin07G409800, Misin18G181600, Misin07G499200, Misin16G006200, Misin11G037500, Misin16G101600, Misin18G093800, Misin16G139000, Misin16G212100, Misin07G250500, Misin16G212400, Misin16G256800, MisinT325200, Misin18G233200, Misin16G073400, Misin18G032700, Misin07G482600, Misin07G050300, Misin11G106900, Misin18G106400, Misin06G097300, Misin07G231800, Misin11G184000, Misin18G253000, Misin07G454700, Misin16G141500, Misin18G033700, Misin11G068100, Misin16G245100, Misin07G024500, Misin11G099100, Misin11G117800, Misin18G139200, Misin06G364200, Misin18G186200, Misin16G089400, Misin06G394100, Misin18G228500, Misin07G461500, Misin16G234500, Misin16G243400, Misin11G083800, Misin18G070500, Misin16G030400, Misin11G115800, Misin07G132800, Misin18G102000
4. a ubiquinone + succinate [in] => a ubiquinol + fumarate [in] (EC 1.3.5.1; SUCCINATE-DEHYDROGENASE-UBIQUINONE-RXN; location: inner membrane (sensu Gram-negative Bacteria))
   no enzyme is linked to this step in the database

Genes (564): Misin18G151600, Misin11G018000, Misin06G238600, Misin11G090700, Misin16G195900, Misin16G210800, Misin06G121700, Misin06G232800, MisinT120800, MisinT203100, Misin11G195200, MisinT130500, Misin07G541500, Misin06G416000, Misin08G285700, Misin06G290700, Misin06G398600, Misin08G154200, Misin06G122000, Misin15G000200, MisinT445900, Misin06G148900, Misin08G326500, Misin05G293200, Misin12G046000, Misin05G299000, Misin06G398500, Misin07G333600, Misin05G246500, Misin05G265400, Misin06G281200, Misin02G447400, Misin07G485700, Misin08G285800, Misin06G116000, Misin05G412200, Misin02G476000, Misin05G156500, Misin08G127500, Misin08G146400, MisinT051400, Misin05G273900, MisinT575200, Misin08G127700, Misin02G111200, Misin05G253600, Misin02G052000, Misin02G365000, Misin02G258100, Misin04G142900, Misin04G236000, Misin04G291100, Misin01G405900, Misin04G326300, Misin04G337600, Misin01G345200, Misin04G291600, Misin04G405000, Misin04G322900, Misin01G105800, Misin04G137500, Misin01G271900, Misin19G091500, Misin01G249800, Misin19G266800, Misin01G455000, Misin04G140100, Misin01G123100, Misin04G143500, Misin01G262200, Misin01G268100, Misin02G372500, Misin01G375500, Misin02G093500, Misin02G261200, Misin03G215500, Misin03G261100, Misin01G073600, Misin01G497300, Misin13G080400, MisinT053400, MisinT053500, Misin03G048700, Misin17G228400, Misin03G324600, Misin13G111200, MisinT320100, Misin13G150900, Misin17G196000, Misin06G399100, Misin03G037200, MisinT227200, Misin06G345900, Misin09G013600, Misin03G307700, Misin17G050500, Misin09G151300, Misin17G111100, Misin18G235800, Misin18G154400, MisinT523900, Misin16G211000, Misin07G268000, Misin07G350500, Misin07G360900, Misin07G485900, Misin11G049300, Misin07G274400, Misin07G333800, Misin06G310700, Misin18G173000, Misin07G305700, Misin07G334100, Misin11G004300, Misin18G093000, Misin11G049000, Misin11G049200, Misin06G239900, Misin07G268800, Misin02G429000, Misin05G258600, Misin01G275000, Misin01G439500, Misin13G150000, Misin07G539400, Misin11G173600, Misin18G122700, Misin18G146200, Misin07G389600, Misin18G244700, Misin18G258900, Misin16G053900, Misin06G265700, Misin18G099600, Misin07G200700, Misin07G222900, Misin07G241300, Misin06G406800, Misin07G443400, Misin18G197500, Misin18G227200, Misin16G121400, Misin18G008600, Misin07G181800, Misin07G207100, Misin06G101500, Misin16G019300, Misin11G142200, Misin06G108800, Misin06G122800, Misin16G101700, Misin07G494100, Misin18G261100, Misin11G274400, Misin11G276400, MisinT218600, MisinT324100, Misin11G072500, Misin08G026200, Misin11G089300, Misin07G359200, Misin11G137700, Misin11G142800, Misin06G301400, Misin11G146000, Misin06G303100, Misin06G332400, MisinT244400, Misin11G045700, Misin02G363100, Misin02G482600, Misin06G157900, Misin07G342200, Misin11G251700, MisinT040100, Misin12G128200, Misin06G300200, MisinT058300, Misin08G256500, Misin06G407100, Misin12G277900, Misin08G152600, Misin08G161800, Misin02G284300, Misin12G072500, Misin06G184100, MisinT034700, Misin12G144300, Misin12G147500, Misin12G151100, Misin06G257600, Misin02G453400, Misin06G272300, Misin06G304100, Misin02G462700, Misin06G337100, Misin06G347000, Misin06G349700, Misin06G407300, MisinT352700, MisinT402100, Misin08G240600, MisinT496600, MisinT570500, Misin12G070700, MisinT575800, Misin15G074600, Misin12G075100, Misin06G205500, Misin08G274600, Misin15G160500, Misin12G107200, Misin06G285200, Misin02G403900, Misin02G419300, MisinT523700, Misin05G233000, Misin07G232200, Misin05G251000, MisinT584600, Misin07G253700, Misin12G280200, Misin08G204100, Misin15G021500, Misin05G136200, Misin08G249200, Misin05G256700, Misin05G264000, Misin06G199400, Misin05G352000, Misin05G376300, Misin02G102700, Misin15G111400, Misin08G021700, Misin12G192700, Misin15G186300, Misin06G364600, Misin05G311500, Misin05G398100, Misin12G271200, Misin15G083700, Misin02G482500, Misin08G257100, Misin05G183200, Misin05G189000, Misin07G557000, Misin05G219300, Misin12G090400, Misin06G156600, Misin05G338200, Misin12G113100, Misin06G240900, Misin07G180400, Misin02G194200, Misin05G134200, Misin15G176600, Misin15G031600, Misin12G225800, Misin15G082900, Misin15G094200, Misin08G296200, Misin08G330400, Misin15G157900, Misin08G050100, Misin12G086400, Misin15G032000, Misin15G051600, Misin15G052200, Misin05G195800, Misin15G068100, Misin15G083200, Misin15G085400, Misin05G308800, Misin15G111000, Misin08G232200, MisinT135100, Misin05G125500, Misin08G268100, MisinT541300, Misin05G165400, Misin05G234700, Misin02G003600, Misin05G256300, Misin02G050400, Misin05G308700, Misin05G312400, Misin02G073500, Misin05G193400, MisinT110100, Misin05G281500, Misin08G184400, Misin02G225200, Misin05G398500, Misin12G121200, Misin02G013700, Misin02G364300, Misin05G269900, Misin05G303200, Misin08G128400, Misin05G375500, Misin08G163900, Misin05G117800, Misin05G182500, Misin19G003000, Misin12G148000, Misin05G058900, Misin02G029600, Misin19G139600, Misin19G145600, Misin01G487300, Misin08G052400, Misin12G086300, Misin12G154600, Misin19G230800, Misin02G267700, Misin01G202000, Misin01G232200, Misin02G046500, MisinT514400, MisinT534100, Misin04G070800, Misin01G418700, Misin01G457800, Misin19G182900, Misin01G075600, Misin19G231900, Misin19G027200, Misin19G030900, Misin02G035400, Misin04G071100, Misin02G254700, Misin19G169700, Misin19G190900, Misin01G051500, Misin02G415000, Misin04G339500, Misin02G095200, Misin02G114900, Misin19G031400, Misin19G065000, Misin04G274300, Misin04G371900, Misin04G094600, Misin19G247000, Misin04G223000, Misin19G095700, Misin01G263900, Misin19G228500, Misin04G098600, Misin01G294600, Misin01G373200, Misin19G099200, Misin04G108100, Misin19G100500, Misin04G138000, Misin04G162000, Misin04G232600, Misin04G250200, Misin01G146000, Misin04G115600, Misin04G148900, Misin19G239200, Misin04G027800, Misin01G009800, Misin19G065100, Misin19G086000, Misin01G275900, Misin19G104300, Misin19G190800, Misin01G487400, Misin01G003600, Misin01G107900, Misin01G115000, Misin19G269400, Misin01G195500, Misin01G402200, Misin19G121000, Misin01G137600, MisinT363800, Misin01G081200, Misin05G164000, Misin03G153500, Misin03G168900, Misin04G101000, Misin02G317800, Misin04G193000, Misin03G004900, Misin01G332700, Misin01G374400, Misin10G094200, Misin01G392700, Misin01G422800, Misin04G010500, Misin10G146200, Misin02G116600, Misin03G345000, Misin02G303200, Misin03G076400, Misin02G373400, Misin02G461900, Misin03G139600, Misin01G390200, Misin03G212200, Misin10G146800, Misin01G004200, Misin04G048700, Misin02G286500, Misin03G352800, Misin10G013200, Misin04G191700, Misin03G142200, Misin04G370500, MisinT588000, Misin04G382700, Misin01G470200, Misin01G018400, Misin10G181900, Misin14G046000, Misin03G210200, Misin10G011700, Misin01G074300, Misin03G165500, Misin03G193800, Misin10G063300, Misin03G305200, Misin01G147600, Misin03G031100, Misin13G000100, Misin13G016000, Misin03G096400, Misin01G491400, Misin03G103400, Misin10G008400, Misin13G071200, Misin14G033600, Misin03G164100, MisinT021200, Misin14G064500, Misin14G069100, MisinT099300, MisinT145400, Misin13G007000, Misin13G059000, Misin17G111400, Misin14G052600, MisinT299700, Misin03G097600, Misin14G141300, Misin13G174600, MisinT315700, Misin13G060900, Misin14G099200, Misin06G190800, Misin17G255800, Misin14G099100, Misin03G014400, Misin17G067400, Misin13G071300, Misin13G114000, Misin09G005400, Misin03G246200, Misin03G341400, Misin13G189700, Misin17G264100, Misin13G199400, Misin03G006700, Misin17G021800, MisinT039200, Misin09G000800, Misin03G072000, Misin17G092900, Misin09G073000, Misin03G340600, MisinT589700, Misin09G211600, Misin03G040400, Misin06G317200, Misin17G092000, Misin17G118400, MisinT328500, MisinT328600, Misin17G137400, MisinT370100, Misin17G214400, Misin17G248800, Misin17G260900, Misin09G035000, Misin17G158200, Misin09G119900, Misin17G208400, Misin17G214700, Misin06G117300, Misin17G250900, Misin17G252600, Misin07G026900, Misin09G120700, Misin18G028400, Misin06G230200, Misin18G096700, Misin17G139200, Misin17G143900, Misin07G302500, Misin06G332300, Misin07G514700, Misin18G261200, Misin18G005100, Misin17G259700, Misin07G051900, Misin17G183600, Misin11G083500, Misin18G070400, MisinT138500, MisinT138900, MisinT158200, Misin11G151600, Misin07G352700, Misin07G357900, Misin07G409800, Misin18G181600, Misin07G499200, Misin16G006200, Misin11G037500, Misin16G101600, Misin18G093800, Misin16G139000, Misin16G212100, Misin07G250500, Misin16G212400, Misin16G256800, MisinT325200, Misin18G233200, Misin16G073400, Misin18G032700, Misin07G482600, Misin07G050300, Misin11G106900, Misin18G106400, Misin06G097300, Misin07G231800, Misin11G184000, Misin18G253000, Misin07G454700, Misin16G141500, Misin18G033700, Misin11G068100, Misin16G245100, Misin07G024500, Misin11G099100, Misin11G117800, Misin18G139200, Misin06G364200, Misin18G186200, Misin16G089400, Misin06G394100, Misin18G228500, Misin07G461500, Misin16G234500, Misin16G243400, Misin11G083800, Misin18G070500, Misin16G030400, Misin11G115800, Misin07G132800, Misin18G102000
